# L484_010345 targets

Organism: Morus notabilis
Source: PlantRegMap
Method: promoter motif matches that lie in conserved elements or pass the FunTFBS conservation filter

Targets with a functional binding site (FunTFBS) (114):
CDPK-related, hypothetical, L484_000800, L484_000914, L484_001111, L484_001297, L484_001868, L484_001912, L484_002705, L484_002922, L484_004034, L484_004451, L484_004452, L484_004643, L484_004652, L484_005213, L484_005644, L484_005965, L484_006191, L484_006300, L484_006301, L484_006697, L484_006774, L484_006843, L484_006906,
L484_007007, L484_007218, L484_007257, L484_007515, L484_007666, L484_007743, L484_007958, L484_008161, L484_008622, L484_008644, L484_008670, L484_008834, L484_008931, L484_009208, L484_009210, L484_009442, L484_009465, L484_009832, L484_010293, L484_010709, L484_011105, L484_011182, L484_011247, L484_011289, L484_011333,
L484_011350, L484_011774, L484_012365, L484_012549, L484_012925, L484_013453, L484_013454, L484_013775, L484_013786, L484_013994, L484_014106, L484_014569, L484_014803, L484_015089, L484_015300, L484_015640, L484_015698, L484_015850, L484_016049, L484_016276, L484_016301, L484_016490, L484_016632, L484_016894, L484_016952,
L484_017019, L484_018600, L484_018609, L484_018619, L484_019041, L484_019614, L484_019764, L484_019765, L484_019946, L484_019959, L484_020107, L484_020203, L484_020305, L484_020364, L484_020704, L484_021034, L484_021568, L484_022015, L484_022143, L484_022190, L484_022414, L484_023189, L484_024439, L484_024641, L484_024986,
L484_025203, L484_025438, L484_025525, L484_026628, L484_026774, L484_026920, L484_027262, L484_027597, L484_027619, L484_027679, L484_027699, L484_027835, L484_027836, L484_027954

Targets with a motif in a conserved element (757):
L484_009010, L484_011666, L484_020516, L484_008846, L484_023165, L484_027537, L484_008954, L484_019637, L484_000834, L484_024936, L484_009258, L484_010102, L484_022484, L484_011007, L484_003477, L484_023583, L484_025599, L484_020763, L484_018362, L484_002011, L484_011901, L484_026219, L484_020926, L484_027014, L484_018989,
L484_016716, L484_009610, L484_018753, L484_003090, L484_007273, L484_012336, L484_004486, L484_005346, L484_014995, L484_014815, L484_021125, L484_023981, L484_014445, L484_008714, L484_019029, L484_023399, L484_018560, L484_002556, L484_013774, L484_017286, L484_028086, L484_023542, L484_023575, L484_014123, L484_022806,
L484_027166, L484_022841, L484_007789, L484_012161, L484_018638, L484_024170, L484_014647, L484_018398, L484_019668, L484_019161, L484_025404, L484_010439, L484_009719, L484_014542, L484_024161, L484_014284, L484_013126, L484_010554, L484_014451, L484_026917, L484_022437, L484_005375, L484_019154, L484_016076, L484_016236,
L484_005974, L484_002292, L484_003922, L484_013857, L484_009041, L484_000984, L484_018706, L484_009849, L484_015020, L484_027777, L484_012431, L484_003670, L484_001550, L484_009544, L484_014314, L484_021457, L484_012648, L484_001863, L484_001569, L484_027790, L484_001967, L484_011276, L484_026410, L484_023545, L484_009132,
L484_006994, L484_001677, L484_009484, L484_016451, L484_005514, L484_008829, L484_013509, L484_009255, L484_006769, L484_001715, L484_003974, L484_013470, L484_021065, L484_013462, L484_020561, L484_011504, L484_021352, L484_018993, L484_020766, L484_003303, L484_013369, L484_021061, L484_001470, L484_023363, L484_021121,
L484_014814, L484_012475, L484_009474, L484_026367, L484_004696, L484_010305, L484_026614, L484_021533, L484_027735, L484_005849, L484_020968, L484_006512, L484_003213, L484_003314, L484_013387, L484_007664, L484_008927, L484_005978, L484_027253, L484_011672, L484_017152, L484_002226, L484_005093, L484_018397, L484_000704,
L484_002615, L484_009331, L484_026298, L484_015749, L484_015135, L484_025225, L484_025903, L484_006933, L484_013376, L484_021142, L484_013390, L484_018640, L484_011848, L484_016762, L484_022195, L484_017589, L484_019388, L484_015068, L484_002836, L484_004872, L484_021961, L484_004463, L484_010972, L484_014583, L484_024041,
L484_014770, L484_013042, L484_010407, L484_007967, L484_007453, L484_001930, L484_003004, L484_012237, L484_011352, L484_019578, L484_020372, L484_008107, L484_015458, L484_003734, L484_023619, L484_006908, L484_009418, L484_014307, L484_022365, L484_001635, L484_000975, L484_010983, L484_019306, L484_006533, L484_013190,
L484_023007, L484_027583, L484_013212, L484_025062, L484_024454, L484_024090, L484_015440, L484_014679, L484_008907, L484_001911, L484_020506, L484_027084, L484_017879, L484_002853, L484_008098, L484_015486, L484_005062, L484_009941, L484_003360, L484_024784, L484_014111, L484_009751, L484_016475, L484_009144, L484_002538,
L484_022376, L484_007531, L484_015178, L484_021702, L484_018664, L484_012708, L484_027578, L484_022740, L484_027671, L484_024874, L484_003454, L484_023233, L484_004740, L484_002762, L484_004487, L484_021555, L484_011104, L484_027434, L484_007002, L484_017466, L484_011802, L484_019153, L484_005882, L484_010791, L484_017978,
L484_000687, L484_005393, L484_026725, L484_021195, L484_020718, L484_004233, L484_015685, L484_019150, L484_022003, L484_026089, L484_005600, L484_024395, L484_006389, L484_006764, L484_025775, L484_005515, L484_027092, L484_017885, L484_018337, L484_012892, L484_011949, L484_016580, L484_001830, L484_010286, L484_017858,
L484_019915, L484_012816, L484_021857, L484_027820, L484_023416, L484_004581, L484_024743, L484_006222, L484_019861, L484_016988, L484_006599, L484_001469, L484_001658, L484_001678, L484_026344, L484_001722, L484_016561, L484_028100, L484_002548, L484_010947, L484_019004, L484_021011, L484_006551, L484_013320, L484_020418,
L484_021006, L484_020953, L484_014213, L484_022478, L484_004145, L484_003377, L484_004599, L484_018581, L484_023588, L484_015039, L484_014403, L484_021705, L484_022548, L484_016947, L484_004976, L484_023516, L484_020790, L484_005811, L484_003569, L484_011607, L484_025299, L484_021134, L484_014942, L484_007673, L484_015555,
L484_010577, L484_010987, L484_014611, L484_004946, L484_009822, L484_004533, L484_026328, L484_021117, L484_026828, L484_023229, L484_011512, L484_007016, L484_011655, L484_016128, L484_010668, L484_027324, L484_002988, L484_014910, L484_013829, L484_026007, L484_017843, L484_003848, L484_007969, L484_001746, L484_017802,
L484_017641, L484_021094, L484_022033, L484_009536, L484_008042, L484_023849, L484_008295, L484_004857, L484_007139, L484_027965, L484_013416, L484_016408, L484_012470, L484_026376, L484_005036, L484_026840, L484_022827, L484_010238, L484_027995, L484_010103, L484_013516, L484_001742, L484_005883, L484_005386, L484_016974,
L484_027829, L484_001043, L484_001328, L484_006623, L484_014437, L484_020515, L484_005315, L484_004413, L484_014870, L484_025894, L484_022007, L484_001979, L484_014976, L484_019172, L484_017600, L484_003613, L484_002881, L484_005145, L484_025437, L484_019767, L484_026190, L484_010631, L484_026213, L484_023208, L484_019288,
L484_020675, L484_011069, L484_012878, L484_005732, L484_016303, L484_001935, L484_004859, L484_008373, L484_002045, L484_008444, L484_009760, L484_024391, L484_011326, L484_024606, L484_007926, L484_020854, L484_027123, L484_017853, L484_024175, L484_006627, L484_015853, L484_027500, L484_023135, L484_019664, L484_008653,
L484_015413, L484_028048, L484_014126, L484_008245, L484_003138, L484_015485, L484_006858, L484_003461, L484_006626, L484_007728, L484_009179, L484_008224, L484_005127, L484_015620, L484_002595, L484_014523, L484_021484, L484_006351, L484_000691, L484_025643, L484_012932, L484_024038, L484_008190, L484_011772, L484_004216,
L484_011328, L484_003313, L484_022459, L484_006046, L484_014584, L484_021062, L484_017940, L484_022998, L484_026615, L484_002027, L484_011284, L484_022898, L484_001641, L484_024404, L484_024865, L484_008495, L484_005350, L484_004460, L484_020488, L484_012911, L484_002654, L484_008936, L484_017132, L484_001391, L484_014655,
L484_025870, L484_024410, L484_006058, L484_004325, L484_001827, L484_005913, L484_027546, L484_012479, L484_012250, L484_016429, L484_010091, L484_005416, L484_003403, L484_022460, L484_021777, L484_019363, L484_010420, L484_021314, L484_027588, L484_017981, L484_011309, L484_012108, L484_027794, L484_000879, L484_012348,
L484_006925, L484_017219, L484_027334, L484_018247, L484_013388, L484_023500, L484_017264, L484_004927, L484_011339, L484_013511, L484_021107, L484_005316, L484_018237, L484_014944, L484_000710, L484_007729, L484_013565, L484_015758, L484_020861, L484_002277, L484_022306, L484_014525, L484_026545, L484_012920, L484_016026,
L484_012287, L484_023318, L484_017874, L484_022583, L484_013002, L484_006845, L484_020731, L484_025254, L484_022704, L484_007068, L484_005297, L484_020826, L484_003889, L484_024582, L484_025732, L484_022078, L484_001694, L484_002856, L484_018652, L484_003617, L484_026309, L484_003252, L484_014283, L484_020287, L484_018613,
Aquaporin, L484_009082, L484_022585, L484_013389, L484_025400, L484_019166, L484_019852, L484_006534, L484_027402, L484_002010, L484_027059, L484_026624, L484_006309, L484_011695, L484_005571, L484_015038, L484_001659, L484_022213, L484_024972, L484_001721, L484_010098, L484_017513, L484_026149, L484_010711, L484_021209,
L484_025077, L484_001229, L484_026981, L484_012882, L484_006505, L484_006154, L484_003616, L484_018454, L484_014011, L484_007653, L484_024385, L484_018812, L484_020171, L484_023925, L484_025758, L484_024937, L484_013350, L484_025036, Mitochondrial, L484_017833, L484_013801, L484_016931, L484_011028, L484_023484, L484_008582,
L484_024408, L484_023614, L484_008798, L484_015835, L484_008065, L484_005255, L484_002855, L484_019336, L484_010059, L484_017406, L484_018088, L484_005236, L484_005885, L484_003010, L484_025171, L484_007678, L484_024151, L484_025395, L484_014463, L484_023987, L484_005973, L484_016064, L484_012054, L484_002096, L484_018966,
L484_025429, L484_014057, L484_007908, L484_016366, L484_013717, L484_018740, L484_019669, L484_006943, L484_023573, L484_005810, L484_005729, L484_003165, L484_026523, L484_003530, L484_004131, L484_002815, L484_005657, L484_022837, L484_026006, L484_002349, L484_020441, L484_004569, L484_027277, L484_026053, L484_007677,
L484_027709, L484_012016, L484_002610, L484_006600, L484_005928, L484_004130, L484_024837, L484_015015, L484_004326, L484_008458, L484_007342, L484_013564, L484_011213, L484_017990, L484_008628, L484_022596, L484_004484, L484_002777, L484_009552, L484_020505, L484_001596, L484_001224, L484_025712, L484_010097, L484_004426,
L484_005243, L484_013446, L484_008056, L484_023862, L484_010393, L484_010615, L484_024430, L484_025686, L484_027780, L484_010667, L484_008419, L484_007651, L484_012723, L484_010053, L484_013156, L484_022567, L484_023758, L484_025664, L484_027856, L484_019705, L484_010757, L484_014752, L484_009013, L484_025223, L484_012197,
L484_023769, L484_006696, L484_006688, L484_002194, L484_025985, L484_002198, Probable, L484_026458, L484_024401, L484_022181, L484_026706, L484_009964, L484_001931, L484_009800, L484_009294, L484_014486, L484_026527, L484_008420, L484_014148, L484_008938, L484_006718, L484_025313, L484_012138, L484_014002, L484_012476,
L484_022211, L484_018621, L484_015761, L484_021244, L484_002225, L484_014306, L484_003152, L484_004675, L484_011952, L484_007670, L484_010835, L484_020302, L484_012556, L484_014183, L484_014470, L484_020303, L484_015229, L484_007468, L484_025759, L484_008370, L484_011216, L484_001180, L484_009246, L484_000930, L484_004971,
L484_006735, L484_004743, L484_022431, L484_014691, L484_018150, L484_024285, L484_016153
